Acetyl-CoA biosynthesis in Maledivibacter halophilus

Class: Metabolic intermediate biosynthesis. Proteins placed by automatic annotation (unreviewed entries).

Sub-pathway: acetyl-CoA from acetate
Step 1 of 2: acetate kinase (EC 2.7.2.1). Genes: ackA (SAMN02194393_04652, A0A1T5MFW1)
  acetate + ATP = acetyl phosphate + ADP [RHEA:11352]
